MapMan bin: Protein homeostasis > ubiquitin-proteasome system > ubiquitin-fold protein deconjugation > SUMO deconjugation
Species: Glycine max
Database: MapMan bin assignment (MapMan store resource 533)
Identifier: 19.2.3.2
Parent bin: Protein homeostasis > ubiquitin-proteasome system > ubiquitin-fold protein deconjugation
Child terms with annotated genes: Protein homeostasis > ubiquitin-proteasome system > ubiquitin-fold protein deconjugation > SUMO deconjugation > protease (ELS) (4); Protein homeostasis > ubiquitin-proteasome system > ubiquitin-fold protein deconjugation > SUMO deconjugation > protease (SPF) (9); Protein homeostasis > ubiquitin-proteasome system > ubiquitin-fold protein deconjugation > SUMO deconjugation > protease (OTS) (2); Protein homeostasis > ubiquitin-proteasome system > ubiquitin-fold protein deconjugation > SUMO deconjugation > protease (FUG) (1); Protein homeostasis > ubiquitin-proteasome system > ubiquitin-fold protein deconjugation > SUMO deconjugation > peptidase (DeSI) (2)

Protein homeostasis > ubiquitin-proteasome system > ubiquitin-fold protein deconjugation > SUMO deconjugation > protease (ELS) (4):
- LOC100780703 (ubiquitin-like-specific protease ESD4)
- LOC100797013 (ubiquitin-like-specific protease ESD4)
- LOC100802161 (ubiquitin-like-specific protease ESD4)
- LOC100805645 (ubiquitin-like-specific protease ESD4)

Protein homeostasis > ubiquitin-proteasome system > ubiquitin-fold protein deconjugation > SUMO deconjugation > protease (SPF) (9):
- LOC100800444 (probable ubiquitin-like-specific protease 2B)
- LOC100790302 (probable ubiquitin-like-specific protease 2A)
- LOC100809894 (probable ubiquitin-like-specific protease 2A)
- LOC102663522 (probable disease resistance protein At5g47250)
- LOC100788065 (probable disease resistance protein At4g27220)
- glyma.06g095600
- LOC121174048 (probable disease resistance protein At4g27220)
- glyma.02g214100
- LOC102664262 (probable disease resistance protein At4g27220)

Protein homeostasis > ubiquitin-proteasome system > ubiquitin-fold protein deconjugation > SUMO deconjugation > protease (OTS) (2):
- LOC100790705 (ubiquitin-like-specific protease 1D)
- glyma.08g287700

Protein homeostasis > ubiquitin-proteasome system > ubiquitin-fold protein deconjugation > SUMO deconjugation > protease (FUG) (1):
- LOC100780621 (probable ubiquitin-like-specific protease 2A)

Protein homeostasis > ubiquitin-proteasome system > ubiquitin-fold protein deconjugation > SUMO deconjugation > peptidase (DeSI) (2):
- LOC100787486 (desumoylating isopeptidase 1)
- LOC100799161 (PPPDE peptidase domain-containing protein 2-like)
